A KEGG organism pathway
Organism: Candidatus Thiocaldithrix dubininis (Prokaryotes > Bacteria > other Gammaproteobacteria > Thiocaldithrix)
The steps and any description are KEGG's general ones. This genome's genes are matched to them by orthology.

Reaction sequence 1 (genes listed for only part of it):
1) D-Glyceraldehyde 3-phosphate + Pyruvate <=> 1-Deoxy-D-xylulose 5-phosphate. Pyruvate + D-Glyceraldehyde 3-phosphate <=> 1-Deoxy-D-xylulose 5-phosphate + CO2 (R05636, EC 2.2.1.7). Catalysed by 1-deoxy-D-xylulose-5-phosphate synthase: dxs (QJT80_02670).
2) 1-Deoxy-D-xylulose 5-phosphate => 2-C-Methyl-D-erythritol 4-phosphate. 2-C-Methyl-D-erythritol 4-phosphate + NADP+ <=> 1-Deoxy-D-xylulose 5-phosphate + NADPH + H+ (R05688, EC 1.1.1.267). Catalysed by 1-deoxy-D-xylulose-5-phosphate reductoisomerase: ispC (QJT80_06265).
3) 2-C-Methyl-D-erythritol 4-phosphate => 4-(Cytidine 5'-diphospho)-2-C-methyl-D-erythritol. 2-C-Methyl-D-erythritol 4-phosphate + CTP <=> 4-(Cytidine 5'-diphospho)-2-C-methyl-D-erythritol + Diphosphate (R05633, EC 2.7.7.60). Catalysed by 2-C-methyl-D-erythritol 4-phosphate cytidylyltransferase: ispD (QJT80_04290).
4) 4-(Cytidine 5'-diphospho)-2-C-methyl-D-erythritol => 2-Phospho-4-(cytidine 5'-diphospho)-2-C-methyl-D-erythritol. 4-(Cytidine 5'-diphospho)-2-C-methyl-D-erythritol + ATP <=> 2-Phospho-4-(cytidine 5'-diphospho)-2-C-methyl-D-erythritol + ADP (R05634, EC 2.7.1.148). Catalysed by 4-diphosphocytidyl-2-C-methyl-D-erythritol kinase: ispE (QJT80_12610).
5) 2-Phospho-4-(cytidine 5'-diphospho)-2-C-methyl-D-erythritol => 2-C-Methyl-D-erythritol 2,4-cyclodiphosphate. 2-Phospho-4-(cytidine 5'-diphospho)-2-C-methyl-D-erythritol <=> 2-C-Methyl-D-erythritol 2,4-cyclodiphosphate + CMP (R05637, EC 4.6.1.12). Catalysed by 2-C-methyl-D-erythritol 2,4-cyclodiphosphate synthase: ispF (QJT80_05625).
6) 2-C-Methyl-D-erythritol 2,4-cyclodiphosphate => 1-Hydroxy-2-methyl-2-butenyl 4-diphosphate. 2-C-Methyl-D-erythritol 2,4-cyclodiphosphate + 2 Reduced ferredoxin <=> 1-Hydroxy-2-methyl-2-butenyl 4-diphosphate + H2O + 2 Oxidized ferredoxin (R08689, EC 1.17.7.1). Catalysed by (E)-4-hydroxy-3-methylbut-2-enyl-diphosphate synthase: ispG (QJT80_03055). Alternatively: 1-Hydroxy-2-methyl-2-butenyl 4-diphosphate + H2O + Oxidized flavodoxin <=> 2-C-Methyl-D-erythritol 2,4-cyclodiphosphate + Reduced flavodoxin (R10859, EC 1.17.7.3). Catalysed by (E)-4-hydroxy-3-methylbut-2-enyl-diphosphate synthase: ispG.
7) 1-Hydroxy-2-methyl-2-butenyl 4-diphosphate => Isopentenyl diphosphate. 1-Hydroxy-2-methyl-2-butenyl 4-diphosphate + 2 Reduced ferredoxin + 2 H+ <=> Isopentenyl diphosphate + 2 Oxidized ferredoxin + H2O (R05884, EC 1.17.7.4). Catalysed by 4-hydroxy-3-methylbut-2-en-1-yl diphosphate reductase: ispH (QJT80_12825).
8) Isopentenyl diphosphate <=> Dimethylallyl diphosphate. Reaction R01123. No gene is listed for this step.

Reaction sequence 2:
1) Dimethylallyl diphosphate + Isopentenyl diphosphate => Geranyl diphosphate. Dimethylallyl diphosphate + Isopentenyl diphosphate <=> Diphosphate + Geranyl diphosphate (R01658, EC 2.5.1.1). Catalysed by geranylgeranyl diphosphate synthase, type II: QJT80_02665.
2) Geranyl diphosphate + Isopentenyl diphosphate => trans,trans-Farnesyl diphosphate. Geranyl diphosphate + Isopentenyl diphosphate <=> Diphosphate + trans,trans-Farnesyl diphosphate (R02003, EC 2.5.1.10). Catalysed by geranylgeranyl diphosphate synthase, type II: QJT80_02665.
3) trans,trans-Farnesyl diphosphate + Isopentenyl diphosphate => Geranylgeranyl diphosphate. trans,trans-Farnesyl diphosphate + Isopentenyl diphosphate <=> Diphosphate + Geranylgeranyl diphosphate (R02061, EC 2.5.1.29). Catalysed by geranylgeranyl diphosphate synthase, type II: QJT80_02665.

Further reactions:
Acetyl-CoA <=> Acetoacetyl-CoA. 2 Acetyl-CoA <=> CoA + Acetoacetyl-CoA (R00238, EC 2.3.1.9). Catalysed by acetyl-CoA C-acetyltransferase: QJT80_04910, QJT80_06185.
trans-Anhydromevalonate 5-phosphate => Isopentenyl phosphate. trans-Anhydromevalonate 5-phosphate <=> Isopentenyl phosphate + CO2 (R12895, EC 4.1.1.126). Catalysed by flavin prenyltransferase: QJT80_01750.
1-Hydroxy-2-methyl-2-butenyl 4-diphosphate => Dimethylallyl diphosphate. Dimethylallyl diphosphate + 2 Oxidized ferredoxin + H2O <=> 1-Hydroxy-2-methyl-2-butenyl 4-diphosphate + 2 Reduced ferredoxin + 2 H+ (R08210, EC 1.17.7.4). Catalysed by 4-hydroxy-3-methylbut-2-en-1-yl diphosphate reductase: ispH.
trans,trans-Farnesyl diphosphate => di-trans,poly-cis-Undecaprenyl diphosphate. trans,trans-Farnesyl diphosphate + 8 Isopentenyl diphosphate <=> di-trans,poly-cis-Undecaprenyl diphosphate + 8 Diphosphate (R06447, EC 2.5.1.31). Catalysed by undecaprenyl diphosphate synthase: uppS (QJT80_06255).
trans,trans-Farnesyl diphosphate => all-trans-Octaprenyl diphosphate. trans,trans-Farnesyl diphosphate + 5 Isopentenyl diphosphate <=> all-trans-Octaprenyl diphosphate + 5 Diphosphate (R09248, EC 2.5.1.90). Catalysed by octaprenyl-diphosphate synthase: ispB (QJT80_02230).
S-Farnesyl protein => Protein C-terminal S-farnesyl-L-cysteine. S-Farnesyl protein + H2O <=> Protein C-terminal S-farnesyl-L-cysteine + Peptide (R09845, EC 3.4.24.84). Catalysed by STE24 endopeptidase: QJT80_00155.

Compounds on the reference map, across all species:
Pyruvate; Acetyl-CoA; D-Glyceraldehyde 3-phosphate; Isopentenyl diphosphate; Dimethylallyl diphosphate; Acetoacetyl-CoA; Geranyl diphosphate; Geranylgeranyl diphosphate; (S)-3-Hydroxy-3-methylglutaryl-CoA; (R)-Mevalonate; trans,trans-Farnesyl diphosphate; (R)-5-Phosphomevalonate; (2E,6E)-Farnesol; (R)-5-Diphosphomevalonate; all-trans-Hexaprenyl diphosphate; cis-1,4-Polyisoprene; 2-trans,6-trans-Farnesal; all-trans-Nonaprenyl diphosphate; all-trans-Octaprenyl diphosphate; all-trans-Heptaprenyl diphosphate; Protein C-terminal S-farnesyl-L-cysteine; di-trans,poly-cis-Undecaprenyl diphosphate; Protein C-terminal S-farnesyl-L-cysteine methyl ester; Phytyl diphosphate; ditrans,polycis-Polyprenyl diphosphate; Polyprenol; 2-C-Methyl-D-erythritol 4-phosphate; 4-(Cytidine 5'-diphospho)-2-C-methyl-D-erythritol; 2-Phospho-4-(cytidine 5'-diphospho)-2-C-methyl-D-erythritol; 1-Deoxy-D-xylulose 5-phosphate; 2-C-Methyl-D-erythritol 2,4-cyclodiphosphate; 1-Hydroxy-2-methyl-2-butenyl 4-diphosphate; Isoprene; 2-cis,6-trans-Farnesyl diphosphate; all-trans-Decaprenyl diphosphate; trans,octacis-Decaprenyl diphosphate; Farnesylcysteine; 2-cis,6-cis-Farnesyl diphosphate; tritrans,heptacis-Undecaprenyl diphosphate; trans,polycis-Polyprenyl diphosphate; S-Farnesyl protein; trans,trans-Farnesyl phosphate; Isopentenyl phosphate; (R)-Mevalonate 3-phosphate; (R)-Mevalonate 3,5-bisphosphate; trans-Anhydromevalonate 5-phosphate

This pathway is Terpenoid backbone biosynthesis - Candidatus Thiocaldithrix dubininis.
KEGG pathway tdu00900
Class: Metabolism > Metabolism of terpenoids and polyketides

Terpenoids, also known as isoprenoids, are a large class of natural products consisting of isoprene (C5) units. There are two biosynthetic pathways, the mevalonate pathway and the non-mevalonate pathway or the MEP/DOXP pathway, for the terpenoid building blocks: isopentenyl diphosphate (IPP) and dimethylallyl diphosphate (DMAPP). The action of prenyltransferases then generates higher-order building blocks: geranyl diphosphate (GPP), farsenyl diphosphate (FPP), and geranylgeranyl diphosphate (GGPP), which are the precursors of monoterpenoids (C10), sesquiterpenoids (C15), and diterpenoids (C20), respectively. Condensation of these building blocks gives rise to the precursors of sterols (C30) and carotenoids (C40). The MEP/DOXP pathway is absent in higher animals and fungi, but in green plants the MEP/DOXP and mevalonate pathways co-exist in separate cellular compartments. The MEP/DOXP pathway, operating in the plastids, is responsible for the formation of essential oil monoterpenes and linalyl acetate, some sesquiterpenes, diterpenes, and carotenoids and phytol. The mevalonate pathway, operating in the cytosol, gives rise to triterpenes, sterols, and most sesquiterpenes.

Related pathways:
Glycolysis / Gluconeogenesis; Ubiquinone and other terpenoid-quinone biosynthesis; Cysteine and methionine metabolism
